Organism: Homo sapiens

Components:
- MCRIP1 (Mapk-regulated corepressor-interacting protein 1, UniProt C9JLW8)
- LSM12 (Protein LSM12, UniProt Q3MHD2)

hu.MAP: huMAP3_08603.1
Evidence: machine learning method evidence used in automatic assertion (ECO:0008004)

Complex: Predicted complex LSM12-MCRIP1
Complex Portal accession: CPX-14951